Organism: Neisseria sicca ATCC 29256. Proteins placed by automatic annotation (unreviewed entries).

Member: tRNA (guanine(46)-N(7))-methyltransferase (EC 2.1.1.33). Genes: trmB (NEISICOT_00909, C6M318)
  guanosine(46) in tRNA + S-adenosyl-L-methionine = N(7)-methylguanosine(46) in tRNA + S-adenosyl-L-homocysteine [RHEA:42708]

Pathway: N(7)-methylguanine-tRNA biosynthesis (trna modification) in Neisseria sicca ATCC 29256.
